A KEGG organism pathway
Organism: Anopheles darlingi (American malaria mosquito) (Eukaryotes > Animals > Insects > Diptera)
Projected from a reference pathway through KEGG orthologs, so not all of it need apply to this organism.
Only part of this genome's gene assignments is listed here.

Interactions and regulation (reference wiring, genes placed by orthology)
  Pi3K92E/Pi3K21B indirectly activates Akt.
  Akt indirectly activates Rel.
  125954503 [FADD] activates 125953342 [CASP8].
  125952605 [MAP3K7IP1] binds Tak1.
  Tak1 activates IKKbeta, lic and 125948900 [MAP2K4]/125948147 [MAP2K7] by phosphorylation.
  IKKbeta phosphorylates cact.
  cact inhibits Rel.
  lic phosphorylates 125956995 [P38].
  125956995 [P38] activates Jra.
  IKKbeta activates Rel.
  The complex of 125947949 [IRAK1] + 125948545 [IRAK4] activates Traf6.
  Traf6 activates Tak1.
  Traf6 activates Tak1.
  Dsor1 phosphorylates rl.
  rl activates Jra.
  125948545 [IRAK4] binds Traf6.
  125948545 [IRAK4] activates 125947949 [IRAK1] by phosphorylation.

Genes
  Pi3K92E (125953404): phosphatidylinositol-4,5-bisphosphate 3-kinase catalytic subunit alpha/beta/delta [K00922; EC 2.7.1.153]
  125954503: FAS-associated death domain protein [K02373]
  Rel (125956849): nuclear factor NF-kappa-B p105 subunit [K02580]
  Pi3K21B (125957639): phosphoinositide-3-kinase regulatory subunit alpha/beta/delta [K02649]
  Traf6 (125952261): TNF receptor-associated factor 6 [K03175; EC 2.3.2.27]
  Dsor1 (125948467): mitogen-activated protein kinase kinase 1 [K04368; EC 2.7.12.2]
  rl (125959043): mitogen-activated protein kinase 1/3 [K04371; EC 2.7.11.24]
  125953342: caspase 8 [K04398; EC 3.4.22.61]
  125952605: TAK1-binding protein 1 [K04403]
  Tak1 (125951133): mitogen-activated protein kinase kinase kinase 7 [K04427; EC 2.7.11.25]
  125948900: mitogen-activated protein kinase kinase 4 [K04430; EC 2.7.12.2]
  125948147: mitogen-activated protein kinase kinase 7 [K04431; EC 2.7.12.2]
  lic (125954539): mitogen-activated protein kinase kinase 3 [K04432; EC 2.7.12.2]
  125956995: p38 MAP kinase [K04441; EC 2.7.11.24]
  Jra (125957667): transcription factor AP-1 [K04448]
  Akt (125950227): RAC serine/threonine-protein kinase [K04456; EC 2.7.11.1]
  125947949: interleukin-1 receptor-associated kinase 1 [K04730; EC 2.7.11.1]
  125948545: interleukin-1 receptor-associated kinase 4 [K04733; EC 2.7.11.1]
  cact (125950390): NF-kappa-B inhibitor alpha [K04734]
  125951323: toll-interacting protein [K05402]
  IKKepsilon (125948104): TANK-binding kinase 1 [K05410; EC 2.7.11.10]
  IKKbeta (125950075): inhibitor of nuclear factor kappa-B kinase subunit beta [K07209; EC 2.7.11.10]

Name of this pathway: Toll-like receptor signaling pathway - Anopheles darlingi (American malaria mosquito)
KEGG pathway adar04620
Class: Organismal Systems > Immune system
